# augustus_masked-scaffold2782-abinit-gene-2.8 targets (part 4 of 7)

Organism: Eragrostis tef
Source: PlantRegMap
Method: promoter scan with the factor's binding motif, no further support

Genes with the motif in their promoter, continued:
maker-scaffold297-augustus-gene-0.35, maker-scaffold297-augustus-gene-1.43, maker-scaffold2972-snap-gene-0.25, maker-scaffold2975-augustus-gene-3.33, maker-scaffold2975-snap-gene-3.37, maker-scaffold2975-snap-gene-3.39, maker-scaffold2975-snap-gene-3.40, maker-scaffold2975-snap-gene-3.44, maker-scaffold2976-augustus-gene-0.25, maker-scaffold2976-snap-gene-0.35, maker-scaffold2985-augustus-gene-0.16, maker-scaffold2985-augustus-gene-0.18, maker-scaffold2985-augustus-gene-0.19, maker-scaffold2987-snap-gene-0.41, maker-scaffold2991-snap-gene-0.35, maker-scaffold2994-augustus-gene-0.31, maker-scaffold2994-augustus-gene-0.34, maker-scaffold2994-snap-gene-0.45, maker-scaffold2994-snap-gene-0.48, maker-scaffold30-snap-gene-0.32, maker-scaffold3004-augustus-gene-0.44, maker-scaffold3004-augustus-gene-1.28, maker-scaffold3007-snap-gene-0.27, maker-scaffold3009-augustus-gene-0.28, maker-scaffold3009-augustus-gene-0.29,
maker-scaffold3009-snap-gene-0.36, maker-scaffold301-snap-gene-0.29, maker-scaffold3019-snap-gene-0.13, maker-scaffold302-snap-gene-1.27, maker-scaffold3020-augustus-gene-0.29, maker-scaffold3025-augustus-gene-0.20, maker-scaffold3028-snap-gene-1.17, maker-scaffold3039-snap-gene-1.34, maker-scaffold304-augustus-gene-0.26, maker-scaffold304-snap-gene-3.39, maker-scaffold3042-augustus-gene-0.40, maker-scaffold3042-snap-gene-0.46, maker-scaffold3047-snap-gene-1.16, maker-scaffold305-augustus-gene-0.24, maker-scaffold305-snap-gene-0.27, maker-scaffold3050-augustus-gene-0.28, maker-scaffold3057-snap-gene-1.22, maker-scaffold3057-snap-gene-1.24, maker-scaffold306-augustus-gene-1.44, maker-scaffold3060-augustus-gene-0.38, maker-scaffold3061-augustus-gene-0.32, maker-scaffold3061-snap-gene-0.40, maker-scaffold3063-augustus-gene-1.47, maker-scaffold3063-augustus-gene-1.53, maker-scaffold3063-snap-gene-0.63,
maker-scaffold3070-augustus-gene-0.22, maker-scaffold3073-snap-gene-0.50, maker-scaffold3073-snap-gene-0.52, maker-scaffold3074-augustus-gene-0.34, maker-scaffold3074-snap-gene-0.51, maker-scaffold3078-augustus-gene-2.26, maker-scaffold3078-snap-gene-0.22, maker-scaffold3078-snap-gene-3.52, maker-scaffold3081-snap-gene-0.31, maker-scaffold3083-augustus-gene-0.25, maker-scaffold309-snap-gene-0.24, maker-scaffold309-snap-gene-0.26, maker-scaffold3091-snap-gene-2.37, maker-scaffold3092-augustus-gene-1.22, maker-scaffold3092-snap-gene-0.45, maker-scaffold3095-augustus-gene-1.24, maker-scaffold3096-augustus-gene-0.25, maker-scaffold3096-augustus-gene-1.50, maker-scaffold3096-augustus-gene-1.59, maker-scaffold3096-snap-gene-2.20, maker-scaffold3099-augustus-gene-0.33, maker-scaffold3102-augustus-gene-1.30, maker-scaffold3102-augustus-gene-1.34, maker-scaffold3102-snap-gene-1.44, maker-scaffold3116-augustus-gene-1.47,
maker-scaffold3116-augustus-gene-2.38, maker-scaffold3116-augustus-gene-2.41, maker-scaffold3116-snap-gene-3.26, maker-scaffold3117-snap-gene-0.37, maker-scaffold3123-augustus-gene-0.25, maker-scaffold3126-snap-gene-1.16, maker-scaffold3127-augustus-gene-0.36, maker-scaffold313-augustus-gene-1.23, maker-scaffold3133-augustus-gene-0.20, maker-scaffold3133-snap-gene-0.21, maker-scaffold3135-snap-gene-0.28, maker-scaffold3135-snap-gene-0.31, maker-scaffold314-augustus-gene-0.28, maker-scaffold3140-augustus-gene-1.45, maker-scaffold3140-snap-gene-1.59, maker-scaffold3141-augustus-gene-0.26, maker-scaffold3141-augustus-gene-1.20, maker-scaffold3141-snap-gene-0.28, maker-scaffold3145-augustus-gene-0.24, maker-scaffold3146-snap-gene-1.22, maker-scaffold315-augustus-gene-0.27, maker-scaffold315-augustus-gene-1.33, maker-scaffold3150-snap-gene-0.28, maker-scaffold3150-snap-gene-0.31, maker-scaffold3156-snap-gene-0.16,
maker-scaffold3159-augustus-gene-0.27, maker-scaffold3161-augustus-gene-0.50, maker-scaffold3161-augustus-gene-0.56, maker-scaffold3161-snap-gene-0.57, maker-scaffold3161-snap-gene-0.63, maker-scaffold3165-snap-gene-0.28, maker-scaffold3167-augustus-gene-0.36, maker-scaffold3167-snap-gene-0.58, maker-scaffold3167-snap-gene-2.25, maker-scaffold317-augustus-gene-0.25, maker-scaffold317-snap-gene-0.38, maker-scaffold3173-snap-gene-0.46, maker-scaffold3183-augustus-gene-0.39, maker-scaffold3190-augustus-gene-0.29, maker-scaffold3193-augustus-gene-0.25, maker-scaffold3193-snap-gene-0.31, maker-scaffold3193-snap-gene-0.33, maker-scaffold3194-augustus-gene-0.30, maker-scaffold3196-augustus-gene-0.39, maker-scaffold3196-snap-gene-0.45, maker-scaffold3198-augustus-gene-0.15, maker-scaffold32-snap-gene-0.33, maker-scaffold3203-augustus-gene-1.44, maker-scaffold3203-augustus-gene-1.50, maker-scaffold3203-augustus-gene-2.40,
maker-scaffold3203-augustus-gene-3.13, maker-scaffold3204-augustus-gene-1.27, maker-scaffold3209-snap-gene-0.33, maker-scaffold3209-snap-gene-0.39, maker-scaffold321-augustus-gene-1.34, maker-scaffold3210-augustus-gene-1.29, maker-scaffold3213-snap-gene-0.28, maker-scaffold3213-snap-gene-1.54, maker-scaffold3223-augustus-gene-2.49, maker-scaffold3225-snap-gene-0.21, maker-scaffold3227-augustus-gene-0.34, maker-scaffold3227-snap-gene-0.39, maker-scaffold3228-snap-gene-0.20, maker-scaffold324-snap-gene-1.32, maker-scaffold324-snap-gene-2.32, maker-scaffold3244-snap-gene-1.37, maker-scaffold3244-snap-gene-1.40, maker-scaffold3250-augustus-gene-1.23, maker-scaffold3250-snap-gene-1.29, maker-scaffold3250-snap-gene-1.30, maker-scaffold3255-snap-gene-0.48, maker-scaffold326-augustus-gene-0.40, maker-scaffold326-snap-gene-0.47, maker-scaffold326-snap-gene-0.54, maker-scaffold3265-augustus-gene-0.25,
maker-scaffold3266-augustus-gene-0.36, maker-scaffold3271-snap-gene-0.32, maker-scaffold3272-augustus-gene-0.32, maker-scaffold3272-snap-gene-0.36, maker-scaffold3275-augustus-gene-0.39, maker-scaffold3275-snap-gene-0.45, maker-scaffold3279-snap-gene-0.30, maker-scaffold328-augustus-gene-0.25, maker-scaffold3280-augustus-gene-1.36, maker-scaffold3280-augustus-gene-2.21, maker-scaffold3283-snap-gene-0.49, maker-scaffold3283-snap-gene-0.56, maker-scaffold3285-augustus-gene-1.24, maker-scaffold3288-snap-gene-1.24, maker-scaffold329-augustus-gene-0.19, maker-scaffold329-snap-gene-0.25, maker-scaffold3290-snap-gene-0.19, maker-scaffold3291-augustus-gene-0.25, maker-scaffold3294-augustus-gene-0.31, maker-scaffold330-augustus-gene-1.46, maker-scaffold3302-snap-gene-0.10, maker-scaffold3306-snap-gene-0.48, maker-scaffold332-augustus-gene-0.16, maker-scaffold3323-snap-gene-1.53, maker-scaffold3329-augustus-gene-0.14,
maker-scaffold3333-snap-gene-0.47, maker-scaffold3333-snap-gene-1.36, maker-scaffold3334-snap-gene-1.40, maker-scaffold3336-augustus-gene-0.29, maker-scaffold3337-augustus-gene-0.32, maker-scaffold3337-augustus-gene-0.33, maker-scaffold3337-augustus-gene-1.14, maker-scaffold3337-snap-gene-0.40, maker-scaffold3337-snap-gene-0.46, maker-scaffold3338-augustus-gene-0.25, maker-scaffold3338-augustus-gene-1.22, maker-scaffold3338-augustus-gene-1.27, maker-scaffold3338-snap-gene-0.28, maker-scaffold3345-snap-gene-0.35, maker-scaffold3346-augustus-gene-0.19, maker-scaffold3349-augustus-gene-0.36, maker-scaffold3349-snap-gene-0.40, maker-scaffold3352-snap-gene-0.26, maker-scaffold3355-snap-gene-0.26, maker-scaffold3356-snap-gene-0.34, maker-scaffold3368-snap-gene-1.40, maker-scaffold3370-augustus-gene-0.4, maker-scaffold3377-snap-gene-0.36, maker-scaffold3378-augustus-gene-0.28, maker-scaffold3378-augustus-gene-1.38,
maker-scaffold3378-augustus-gene-1.39, maker-scaffold3379-augustus-gene-0.26, maker-scaffold3379-snap-gene-1.14, maker-scaffold3389-snap-gene-0.25, maker-scaffold3395-augustus-gene-0.25, maker-scaffold3400-augustus-gene-0.36, maker-scaffold3400-snap-gene-0.45, maker-scaffold3400-snap-gene-1.37, maker-scaffold3402-snap-gene-0.30, maker-scaffold3403-augustus-gene-0.11, maker-scaffold3413-snap-gene-0.51, maker-scaffold3415-augustus-gene-0.19, maker-scaffold3419-augustus-gene-1.23, maker-scaffold3419-snap-gene-0.45, maker-scaffold3420-augustus-gene-0.36, maker-scaffold3427-augustus-gene-0.18, maker-scaffold3430-augustus-gene-1.53, maker-scaffold3437-augustus-gene-0.20, maker-scaffold3442-augustus-gene-1.28, maker-scaffold3442-snap-gene-0.32, maker-scaffold3444-augustus-gene-0.4, maker-scaffold3453-snap-gene-0.43, maker-scaffold3455-augustus-gene-0.32, maker-scaffold3456-augustus-gene-0.18, maker-scaffold3456-augustus-gene-0.21,
maker-scaffold346-augustus-gene-1.34, maker-scaffold346-augustus-gene-4.13, maker-scaffold346-snap-gene-1.46, maker-scaffold346-snap-gene-1.47, maker-scaffold3460-augustus-gene-2.36, maker-scaffold3460-snap-gene-2.44, maker-scaffold3460-snap-gene-2.47, maker-scaffold3461-snap-gene-0.1, maker-scaffold3462-augustus-gene-0.26, maker-scaffold3462-snap-gene-0.27, maker-scaffold3468-augustus-gene-0.35, maker-scaffold3476-augustus-gene-0.39, maker-scaffold348-snap-gene-0.12, maker-scaffold3482-augustus-gene-0.29, maker-scaffold3482-augustus-gene-0.36, maker-scaffold3482-snap-gene-0.43, maker-scaffold3483-augustus-gene-0.27, maker-scaffold3483-augustus-gene-1.26, maker-scaffold3487-augustus-gene-0.40, maker-scaffold3487-snap-gene-0.45, maker-scaffold3488-snap-gene-0.39, maker-scaffold349-augustus-gene-1.46, maker-scaffold3495-snap-gene-0.47, maker-scaffold3496-augustus-gene-0.38, maker-scaffold3496-snap-gene-1.28,
maker-scaffold3497-augustus-gene-0.32, maker-scaffold35-augustus-gene-1.35, maker-scaffold3505-augustus-gene-0.31, maker-scaffold3511-snap-gene-0.40, maker-scaffold3512-augustus-gene-0.26, maker-scaffold3513-snap-gene-0.26, maker-scaffold3524-snap-gene-1.37, maker-scaffold3531-augustus-gene-0.26, maker-scaffold3538-snap-gene-0.40, maker-scaffold354-augustus-gene-0.29, maker-scaffold354-augustus-gene-0.33, maker-scaffold3541-augustus-gene-0.37, maker-scaffold3544-snap-gene-0.25, maker-scaffold3548-augustus-gene-0.41, maker-scaffold3548-augustus-gene-0.42, maker-scaffold3548-augustus-gene-1.41, maker-scaffold3548-augustus-gene-3.43, maker-scaffold3560-augustus-gene-1.27, maker-scaffold3560-augustus-gene-1.28, maker-scaffold3560-augustus-gene-2.34, maker-scaffold3562-augustus-gene-0.23, maker-scaffold3565-snap-gene-0.55, maker-scaffold3566-snap-gene-0.25, maker-scaffold3569-augustus-gene-1.28, maker-scaffold3569-snap-gene-1.30,
maker-scaffold357-augustus-gene-0.43, maker-scaffold357-snap-gene-0.47, maker-scaffold357-snap-gene-0.49, maker-scaffold3570-snap-gene-0.37, maker-scaffold3571-augustus-gene-0.23, maker-scaffold3571-snap-gene-0.28, maker-scaffold3573-augustus-gene-0.24, maker-scaffold3578-augustus-gene-0.37, maker-scaffold3578-augustus-gene-1.25, maker-scaffold3578-augustus-gene-2.31, maker-scaffold3579-snap-gene-0.27, maker-scaffold3579-snap-gene-1.30, maker-scaffold358-augustus-gene-1.14, maker-scaffold358-snap-gene-1.15, maker-scaffold3590-snap-gene-0.37, maker-scaffold3590-snap-gene-1.41, maker-scaffold3591-snap-gene-1.47, maker-scaffold3598-augustus-gene-0.32, maker-scaffold36-augustus-gene-0.33, maker-scaffold36-augustus-gene-1.24, maker-scaffold36-snap-gene-0.40, maker-scaffold3610-snap-gene-0.23, maker-scaffold3612-augustus-gene-0.16, maker-scaffold362-augustus-gene-0.28, maker-scaffold362-snap-gene-0.35,
maker-scaffold3625-snap-gene-0.19, maker-scaffold3628-snap-gene-0.44, maker-scaffold3634-snap-gene-0.38, maker-scaffold3635-snap-gene-0.30, maker-scaffold364-augustus-gene-2.34, maker-scaffold364-snap-gene-1.37, maker-scaffold364-snap-gene-2.57, maker-scaffold3640-augustus-gene-0.5, maker-scaffold3643-snap-gene-0.32, maker-scaffold3646-augustus-gene-0.20, maker-scaffold3646-snap-gene-0.25, maker-scaffold3647-snap-gene-0.36, maker-scaffold3648-augustus-gene-0.19, maker-scaffold3648-snap-gene-2.20, maker-scaffold365-snap-gene-0.34, maker-scaffold3652-augustus-gene-0.39, maker-scaffold3652-snap-gene-0.42, maker-scaffold366-augustus-gene-1.44, maker-scaffold3668-augustus-gene-0.23, maker-scaffold3668-augustus-gene-1.47, maker-scaffold3668-augustus-gene-1.48, maker-scaffold3672-augustus-gene-0.30, maker-scaffold3673-snap-gene-0.18, maker-scaffold3677-augustus-gene-0.30, maker-scaffold3678-snap-gene-0.30,
maker-scaffold368-augustus-gene-0.28, maker-scaffold368-snap-gene-1.43, maker-scaffold3682-augustus-gene-0.23, maker-scaffold3682-augustus-gene-1.31, maker-scaffold3682-augustus-gene-2.26, maker-scaffold3682-snap-gene-0.33, maker-scaffold3685-augustus-gene-1.44, maker-scaffold3685-augustus-gene-1.50, maker-scaffold3686-snap-gene-0.15, maker-scaffold3688-augustus-gene-2.37, maker-scaffold369-snap-gene-0.12, maker-scaffold369-snap-gene-0.14, maker-scaffold3692-snap-gene-0.57, maker-scaffold3695-augustus-gene-0.24, maker-scaffold3695-augustus-gene-1.8, maker-scaffold3695-snap-gene-0.27, maker-scaffold3698-snap-gene-0.23, maker-scaffold37-augustus-gene-0.37, maker-scaffold37-snap-gene-0.44, maker-scaffold37-snap-gene-0.45, maker-scaffold370-augustus-gene-1.25, maker-scaffold370-augustus-gene-2.36, maker-scaffold370-augustus-gene-2.37, maker-scaffold3701-augustus-gene-0.36, maker-scaffold3701-augustus-gene-0.39,
maker-scaffold3701-snap-gene-0.53, maker-scaffold3702-augustus-gene-0.36, maker-scaffold3705-snap-gene-2.45, maker-scaffold3709-augustus-gene-0.7, maker-scaffold371-augustus-gene-0.32, maker-scaffold3711-augustus-gene-0.26, maker-scaffold3711-snap-gene-1.14, maker-scaffold3712-snap-gene-0.24, maker-scaffold3714-augustus-gene-1.27, maker-scaffold3714-augustus-gene-3.14, maker-scaffold3714-snap-gene-0.25, maker-scaffold3715-augustus-gene-0.39, maker-scaffold3715-augustus-gene-0.40, maker-scaffold3716-snap-gene-1.31, maker-scaffold372-augustus-gene-3.30, maker-scaffold372-augustus-gene-3.31, maker-scaffold3724-augustus-gene-2.9, maker-scaffold3727-snap-gene-1.32, maker-scaffold3727-snap-gene-2.17, maker-scaffold3729-augustus-gene-0.31, maker-scaffold373-snap-gene-1.58, maker-scaffold373-snap-gene-1.59, maker-scaffold3732-augustus-gene-0.22, maker-scaffold3732-augustus-gene-1.12, maker-scaffold3737-snap-gene-1.13,
maker-scaffold3738-snap-gene-0.30, maker-scaffold3738-snap-gene-1.9, maker-scaffold3739-augustus-gene-1.34, maker-scaffold374-snap-gene-0.38, maker-scaffold374-snap-gene-0.40, maker-scaffold3746-snap-gene-0.27, maker-scaffold3748-snap-gene-0.11, maker-scaffold3761-augustus-gene-0.41, maker-scaffold3761-augustus-gene-0.44, maker-scaffold3761-augustus-gene-0.46, maker-scaffold3763-augustus-gene-0.21, maker-scaffold3763-augustus-gene-1.41, maker-scaffold3764-snap-gene-0.40, maker-scaffold3767-snap-gene-1.31, maker-scaffold3767-snap-gene-1.32, maker-scaffold3768-snap-gene-0.27, maker-scaffold3770-augustus-gene-0.34, maker-scaffold3771-augustus-gene-0.35, maker-scaffold3771-augustus-gene-0.43, maker-scaffold3774-augustus-gene-1.40, maker-scaffold3778-snap-gene-1.49, maker-scaffold378-augustus-gene-0.36, maker-scaffold3780-augustus-gene-1.31, maker-scaffold3788-augustus-gene-0.29, maker-scaffold3788-augustus-gene-1.24,
maker-scaffold3790-snap-gene-0.32, maker-scaffold3794-augustus-gene-0.33, maker-scaffold380-augustus-gene-0.30, maker-scaffold3803-snap-gene-0.33, maker-scaffold3805-augustus-gene-0.28, maker-scaffold3805-augustus-gene-1.23, maker-scaffold3805-snap-gene-1.25, maker-scaffold3807-augustus-gene-1.45, maker-scaffold3807-augustus-gene-2.18, maker-scaffold3807-snap-gene-0.40, maker-scaffold3809-augustus-gene-0.26, maker-scaffold3809-augustus-gene-1.42, maker-scaffold3809-snap-gene-1.60, maker-scaffold3813-augustus-gene-0.28, maker-scaffold3816-augustus-gene-0.23, maker-scaffold3816-augustus-gene-1.13, maker-scaffold3818-augustus-gene-1.28, maker-scaffold3818-snap-gene-1.35, maker-scaffold3829-augustus-gene-1.45, maker-scaffold3829-augustus-gene-1.53, maker-scaffold3829-augustus-gene-2.12, maker-scaffold3829-augustus-gene-2.13, maker-scaffold3829-snap-gene-1.60, maker-scaffold3835-snap-gene-0.36, maker-scaffold3836-snap-gene-0.6,
maker-scaffold3838-augustus-gene-2.29, maker-scaffold3838-snap-gene-2.34, maker-scaffold3839-snap-gene-0.23, maker-scaffold3839-snap-gene-1.42, maker-scaffold3853-augustus-gene-0.25, maker-scaffold3854-snap-gene-0.41, maker-scaffold3858-augustus-gene-1.16, maker-scaffold386-augustus-gene-0.24, maker-scaffold3861-augustus-gene-0.22, maker-scaffold3861-snap-gene-1.16, maker-scaffold3868-augustus-gene-0.29, maker-scaffold3868-snap-gene-0.36, maker-scaffold3869-snap-gene-0.26, maker-scaffold387-augustus-gene-1.23, maker-scaffold387-snap-gene-0.39, maker-scaffold3871-augustus-gene-0.4, maker-scaffold3872-augustus-gene-0.11, maker-scaffold3872-snap-gene-0.16, maker-scaffold3873-augustus-gene-0.19, maker-scaffold3881-augustus-gene-0.9, maker-scaffold389-augustus-gene-0.43, maker-scaffold389-augustus-gene-1.36, maker-scaffold389-augustus-gene-1.37, maker-scaffold389-augustus-gene-1.40, maker-scaffold389-augustus-gene-3.14,
maker-scaffold3892-snap-gene-0.6, maker-scaffold3896-snap-gene-0.31, maker-scaffold3896-snap-gene-0.33, maker-scaffold390-augustus-gene-2.52, maker-scaffold3901-snap-gene-2.25, maker-scaffold3907-augustus-gene-0.28, maker-scaffold3907-snap-gene-0.36, maker-scaffold3908-augustus-gene-1.31, maker-scaffold3908-augustus-gene-1.35, maker-scaffold3908-augustus-gene-2.24, maker-scaffold3913-augustus-gene-0.12, maker-scaffold3917-snap-gene-0.20, maker-scaffold3924-snap-gene-0.13, maker-scaffold3929-snap-gene-0.32, maker-scaffold394-snap-gene-0.8, maker-scaffold3942-augustus-gene-1.38, maker-scaffold3949-snap-gene-0.30, maker-scaffold395-snap-gene-1.23, maker-scaffold3955-augustus-gene-0.17, maker-scaffold3958-augustus-gene-1.32, maker-scaffold3958-augustus-gene-3.28, maker-scaffold3958-snap-gene-3.36, maker-scaffold396-augustus-gene-2.19, maker-scaffold396-snap-gene-0.39, maker-scaffold3963-augustus-gene-0.10,
maker-scaffold3965-augustus-gene-1.28, maker-scaffold3965-augustus-gene-1.29, maker-scaffold3967-snap-gene-0.22, maker-scaffold3969-snap-gene-0.20, maker-scaffold397-augustus-gene-0.36, maker-scaffold3973-snap-gene-1.41, maker-scaffold3973-snap-gene-1.42, maker-scaffold398-augustus-gene-1.56, maker-scaffold3982-augustus-gene-0.22, maker-scaffold3982-augustus-gene-0.28, maker-scaffold399-augustus-gene-0.34, maker-scaffold399-snap-gene-0.41, maker-scaffold3990-snap-gene-0.29, maker-scaffold4-augustus-gene-1.43, maker-scaffold4-snap-gene-1.50, maker-scaffold4-snap-gene-1.53, maker-scaffold4009-augustus-gene-0.37, maker-scaffold4009-snap-gene-1.33, maker-scaffold4009-snap-gene-1.34, maker-scaffold401-snap-gene-0.34, maker-scaffold401-snap-gene-1.40, maker-scaffold4011-augustus-gene-0.31, maker-scaffold4011-augustus-gene-1.41, maker-scaffold4011-snap-gene-0.43, maker-scaffold4012-augustus-gene-1.35,
maker-scaffold4018-snap-gene-0.16, maker-scaffold4018-snap-gene-0.20, maker-scaffold4022-snap-gene-0.27, maker-scaffold4032-snap-gene-0.22, maker-scaffold4033-augustus-gene-0.35, maker-scaffold4037-augustus-gene-0.28, maker-scaffold4037-augustus-gene-2.26, maker-scaffold4037-snap-gene-3.36, maker-scaffold404-augustus-gene-0.47, maker-scaffold404-augustus-gene-2.36, maker-scaffold404-augustus-gene-6.27, maker-scaffold404-snap-gene-0.50, maker-scaffold404-snap-gene-0.51, maker-scaffold404-snap-gene-6.42, maker-scaffold4047-snap-gene-0.32, maker-scaffold4047-snap-gene-0.34, maker-scaffold4053-augustus-gene-0.34, maker-scaffold4053-snap-gene-0.44, maker-scaffold4056-snap-gene-1.42, maker-scaffold4058-snap-gene-0.32, maker-scaffold4064-snap-gene-1.28, maker-scaffold4070-snap-gene-0.29, maker-scaffold4078-augustus-gene-0.16, maker-scaffold4083-snap-gene-0.25, maker-scaffold4093-snap-gene-0.19,
maker-scaffold41-snap-gene-0.11, maker-scaffold4103-augustus-gene-2.43, maker-scaffold4103-augustus-gene-2.44, maker-scaffold4112-augustus-gene-0.18, maker-scaffold4113-augustus-gene-1.33, maker-scaffold4117-augustus-gene-0.39, maker-scaffold4117-augustus-gene-0.45, maker-scaffold4121-augustus-gene-0.22, maker-scaffold4122-snap-gene-0.40, maker-scaffold4124-augustus-gene-0.20, maker-scaffold4128-augustus-gene-0.36, maker-scaffold4129-augustus-gene-0.28, maker-scaffold4132-snap-gene-0.19, maker-scaffold4136-augustus-gene-0.23, maker-scaffold4139-snap-gene-0.33, maker-scaffold4139-snap-gene-0.34, maker-scaffold414-augustus-gene-1.24, maker-scaffold4144-snap-gene-0.8, maker-scaffold4151-augustus-gene-0.29, maker-scaffold4151-augustus-gene-0.30, maker-scaffold4151-augustus-gene-0.33, maker-scaffold4151-augustus-gene-1.20, maker-scaffold4151-snap-gene-0.37, maker-scaffold4157-snap-gene-0.27, maker-scaffold4157-snap-gene-0.28,
maker-scaffold4159-snap-gene-0.21, maker-scaffold416-snap-gene-3.31, maker-scaffold4161-snap-gene-0.18, maker-scaffold4163-augustus-gene-0.29, maker-scaffold4163-augustus-gene-1.30, maker-scaffold4163-augustus-gene-2.14, maker-scaffold4165-snap-gene-0.35, maker-scaffold4172-augustus-gene-0.31, maker-scaffold4172-snap-gene-0.38, maker-scaffold4174-augustus-gene-1.37, maker-scaffold4193-snap-gene-0.4, maker-scaffold42-snap-gene-0.33, maker-scaffold4203-snap-gene-1.45, maker-scaffold4205-augustus-gene-0.25, maker-scaffold4205-augustus-gene-0.26, maker-scaffold421-snap-gene-0.10, maker-scaffold4216-augustus-gene-1.34, maker-scaffold4222-augustus-gene-0.39, maker-scaffold4222-snap-gene-0.46, maker-scaffold4224-augustus-gene-0.26, maker-scaffold423-snap-gene-0.41, maker-scaffold4230-augustus-gene-0.26, maker-scaffold4230-snap-gene-1.34, maker-scaffold4231-snap-gene-0.28, maker-scaffold4235-augustus-gene-1.9,
maker-scaffold4242-augustus-gene-0.33, maker-scaffold4247-augustus-gene-0.40, maker-scaffold4249-augustus-gene-1.32, maker-scaffold4249-augustus-gene-1.33, maker-scaffold4249-snap-gene-1.36, maker-scaffold4249-snap-gene-2.22, maker-scaffold425-augustus-gene-0.39, maker-scaffold4252-augustus-gene-1.20, maker-scaffold4253-snap-gene-0.45, maker-scaffold4255-snap-gene-0.34, maker-scaffold4264-augustus-gene-0.29, maker-scaffold4270-snap-gene-0.32, maker-scaffold4271-snap-gene-0.27, maker-scaffold4272-augustus-gene-0.22, maker-scaffold4273-augustus-gene-0.20, maker-scaffold4275-augustus-gene-0.15, maker-scaffold4278-snap-gene-1.52, maker-scaffold4284-augustus-gene-1.37, maker-scaffold4284-snap-gene-1.44, maker-scaffold4286-snap-gene-1.21, maker-scaffold4291-snap-gene-0.34, maker-scaffold4293-augustus-gene-0.27, maker-scaffold4295-augustus-gene-0.30, maker-scaffold4295-snap-gene-0.36, maker-scaffold4296-augustus-gene-0.25,
maker-scaffold4297-augustus-gene-0.32, maker-scaffold4299-augustus-gene-0.7, maker-scaffold4299-snap-gene-0.8, maker-scaffold4300-augustus-gene-0.20, maker-scaffold4301-augustus-gene-0.35, maker-scaffold4301-augustus-gene-0.39, maker-scaffold431-snap-gene-0.23, maker-scaffold4314-augustus-gene-0.32, maker-scaffold4314-snap-gene-2.34, maker-scaffold4314-snap-gene-2.38, maker-scaffold4318-augustus-gene-0.25, maker-scaffold4318-augustus-gene-1.27, maker-scaffold4318-snap-gene-1.34, maker-scaffold432-snap-gene-0.35, maker-scaffold4324-snap-gene-0.32, maker-scaffold4328-augustus-gene-0.9, maker-scaffold433-augustus-gene-2.55, maker-scaffold433-snap-gene-1.46, maker-scaffold4332-augustus-gene-0.41, maker-scaffold4336-snap-gene-0.4, maker-scaffold4337-augustus-gene-0.35, maker-scaffold4337-snap-gene-0.42, maker-scaffold4337-snap-gene-0.43, maker-scaffold4339-snap-gene-0.44, maker-scaffold4339-snap-gene-1.10,
maker-scaffold434-augustus-gene-2.15, maker-scaffold4342-augustus-gene-0.28, maker-scaffold4342-augustus-gene-2.15, maker-scaffold4342-snap-gene-2.18, maker-scaffold4347-augustus-gene-0.11, maker-scaffold4349-augustus-gene-1.29, maker-scaffold4349-augustus-gene-2.37, maker-scaffold4349-augustus-gene-2.43, maker-scaffold4349-snap-gene-0.40, maker-scaffold435-snap-gene-0.35, maker-scaffold435-snap-gene-1.50, maker-scaffold4350-snap-gene-0.21, maker-scaffold4351-augustus-gene-1.7, maker-scaffold4351-snap-gene-0.35, maker-scaffold4363-snap-gene-0.17, maker-scaffold4369-augustus-gene-0.26, maker-scaffold4369-snap-gene-0.32, maker-scaffold4373-snap-gene-1.25, maker-scaffold4380-augustus-gene-0.31, maker-scaffold4380-snap-gene-0.36, maker-scaffold4380-snap-gene-2.33, maker-scaffold4382-augustus-gene-1.45, maker-scaffold4382-snap-gene-1.52, maker-scaffold4391-snap-gene-0.22, maker-scaffold4392-snap-gene-0.33,
maker-scaffold4392-snap-gene-0.39, maker-scaffold4394-snap-gene-0.28, maker-scaffold4397-augustus-gene-0.24, maker-scaffold4397-snap-gene-0.28, maker-scaffold4397-snap-gene-0.29, maker-scaffold4399-snap-gene-0.33, maker-scaffold440-augustus-gene-0.22, maker-scaffold4400-snap-gene-0.22, maker-scaffold4403-snap-gene-0.25, maker-scaffold4406-augustus-gene-0.27, maker-scaffold4406-augustus-gene-0.29, maker-scaffold4406-augustus-gene-2.17, maker-scaffold4414-augustus-gene-0.35, maker-scaffold4415-snap-gene-0.37, maker-scaffold4418-snap-gene-0.28, maker-scaffold442-augustus-gene-1.36, maker-scaffold442-snap-gene-0.53, maker-scaffold442-snap-gene-2.31, maker-scaffold442-snap-gene-3.20, maker-scaffold4425-snap-gene-0.14, maker-scaffold4426-augustus-gene-0.21, maker-scaffold4426-snap-gene-0.24, maker-scaffold4428-snap-gene-0.34, maker-scaffold4431-augustus-gene-1.39, maker-scaffold4431-snap-gene-1.42,
maker-scaffold4431-snap-gene-1.44, maker-scaffold4435-augustus-gene-0.37, maker-scaffold4435-augustus-gene-0.43, maker-scaffold4438-augustus-gene-0.36, maker-scaffold4438-snap-gene-0.41, maker-scaffold444-augustus-gene-1.35, maker-scaffold444-snap-gene-2.47, maker-scaffold4447-snap-gene-0.20, maker-scaffold4449-snap-gene-0.33, maker-scaffold445-snap-gene-1.33, maker-scaffold4451-augustus-gene-2.49, maker-scaffold4451-augustus-gene-2.56, maker-scaffold4451-snap-gene-2.63, maker-scaffold4452-augustus-gene-1.41, maker-scaffold4453-augustus-gene-0.36, maker-scaffold4453-augustus-gene-0.38, maker-scaffold4453-snap-gene-0.40, maker-scaffold4453-snap-gene-0.46, maker-scaffold4455-snap-gene-0.28, maker-scaffold4458-snap-gene-0.12, maker-scaffold446-snap-gene-0.45, maker-scaffold4461-augustus-gene-0.12, maker-scaffold4461-snap-gene-0.13, maker-scaffold4465-augustus-gene-0.27, maker-scaffold4470-snap-gene-1.30,
maker-scaffold4482-augustus-gene-0.18, maker-scaffold4482-snap-gene-0.25, maker-scaffold4484-snap-gene-0.34, maker-scaffold4485-augustus-gene-0.15, maker-scaffold449-snap-gene-0.41, maker-scaffold450-snap-gene-2.18, maker-scaffold4505-augustus-gene-0.29, maker-scaffold4508-snap-gene-0.49, maker-scaffold4509-augustus-gene-0.28, maker-scaffold4509-snap-gene-0.32, maker-scaffold451-augustus-gene-0.34, maker-scaffold4510-snap-gene-0.11, maker-scaffold4514-augustus-gene-0.15, maker-scaffold4515-augustus-gene-0.30, maker-scaffold4515-augustus-gene-1.28, maker-scaffold4520-snap-gene-1.39, maker-scaffold4524-snap-gene-0.20, maker-scaffold453-augustus-gene-2.23, maker-scaffold4532-augustus-gene-0.29, maker-scaffold4537-snap-gene-0.29, maker-scaffold4546-snap-gene-0.43, maker-scaffold4546-snap-gene-0.53, maker-scaffold455-augustus-gene-1.10, maker-scaffold4552-augustus-gene-0.29, maker-scaffold4556-augustus-gene-0.31,
maker-scaffold456-augustus-gene-1.39, maker-scaffold456-augustus-gene-1.45, maker-scaffold4561-augustus-gene-0.15, maker-scaffold4562-augustus-gene-0.13, maker-scaffold4564-augustus-gene-0.35, maker-scaffold4564-snap-gene-0.47, maker-scaffold4564-snap-gene-0.48, maker-scaffold4566-augustus-gene-1.32, maker-scaffold4566-snap-gene-0.40, maker-scaffold4566-snap-gene-1.36, maker-scaffold4569-snap-gene-1.26, maker-scaffold457-snap-gene-0.31, maker-scaffold4570-augustus-gene-0.31, maker-scaffold4570-snap-gene-0.35, maker-scaffold4577-augustus-gene-0.13, maker-scaffold4579-augustus-gene-0.31, maker-scaffold458-augustus-gene-0.31, maker-scaffold458-augustus-gene-1.40, maker-scaffold458-augustus-gene-2.33, maker-scaffold458-snap-gene-0.39, maker-scaffold458-snap-gene-1.44, maker-scaffold458-snap-gene-1.47, maker-scaffold458-snap-gene-1.52, maker-scaffold4585-augustus-gene-2.18, maker-scaffold4585-snap-gene-1.48,
maker-scaffold4589-snap-gene-0.36, maker-scaffold4589-snap-gene-0.38, maker-scaffold4589-snap-gene-0.41, maker-scaffold4589-snap-gene-2.20, maker-scaffold4591-augustus-gene-0.41, maker-scaffold4594-augustus-gene-0.30, maker-scaffold4599-snap-gene-1.47, maker-scaffold46-snap-gene-0.42, maker-scaffold460-snap-gene-0.35, maker-scaffold460-snap-gene-1.40, maker-scaffold460-snap-gene-1.43, maker-scaffold4604-snap-gene-1.28, maker-scaffold4605-augustus-gene-0.36, maker-scaffold4605-augustus-gene-1.18, maker-scaffold4605-snap-gene-1.24, maker-scaffold4608-augustus-gene-0.34, maker-scaffold4608-snap-gene-0.37, maker-scaffold4609-augustus-gene-0.41, maker-scaffold4609-snap-gene-0.57, maker-scaffold461-augustus-gene-0.45, maker-scaffold461-augustus-gene-0.48, maker-scaffold461-augustus-gene-2.31, maker-scaffold461-snap-gene-0.57, maker-scaffold461-snap-gene-1.36, maker-scaffold462-augustus-gene-0.21
